Organism: Promethearchaeum syntrophicum, genome GCF_008000775.1 (Asgardarchaeota); 1 of 8 orthologous groups of one pathway present.

- PdxB, 4-phosphoerythronate dehydrogenase (COG1052; EC 1.1.1.290): DSAG12_RS12045 (WP_147663470.1, 381 aa)
  4-phospho-D-erythronate + NAD(+) = (R)-3-hydroxy-2-oxo-4-phosphooxybutanoate + NADH + H(+)
Not found in this genome: dxs (COG1154), pdxA (COG1995), pdxJ (COG0854), pdxK (COG2240), pdxH (COG0259), SNZ1 (COG0214), SNZ2 (COG0311)

Pathway or system: Pyridoxal phosphate biosynthesis.
